MapMan bin: Cellular respiration > oxidative phosphorylation > cytochrome c
Species: Asparagus officinalis
Database: MapMan bin assignment (PLAZA 5.0)
Identifier: 2.4.4
Parent bin: Cellular respiration > oxidative phosphorylation
Child terms with annotated genes: Cellular respiration > oxidative phosphorylation > cytochrome c > cytochrome c protein (3); Cellular respiration > oxidative phosphorylation > cytochrome c > CCM cytochrome c maturation system (system I) (3)

Cellular respiration > oxidative phosphorylation > cytochrome c > cytochrome c protein (3):
evm.TU.AsparagusV1_04.2790.V1.1 evm.TU.AsparagusV1_09.376.V1.1 evm.TU.AsparagusV1_Unassigned.1009.V1.1

Cellular respiration > oxidative phosphorylation > cytochrome c > CCM cytochrome c maturation system (system I) (3):
- evm.TU.AsparagusV1_05.1291.V1.1
- evm.TU.AsparagusV1_05.1922.V1.1
- evm.TU.AsparagusV1_06.219.V1.1
